L-homocysteine biosynthesis in Sphingobacterium lactis

Class: Amino-acid biosynthesis. Proteins placed by automatic annotation (unreviewed entries).

Sub-pathway: L-homocysteine from S-adenosyl-L-homocysteine
Step 1 of 1: adenosylhomocysteinase (EC 3.13.2.1). Genes: ahcY (SAMN05421877_10816, A0A1H6A7S6)
  S-adenosyl-L-homocysteine + H2O = L-homocysteine + adenosine [RHEA:21708]
